Aminoacyl-tRNA biosynthesis - Planctopirus ephydatiae
KEGG pathway peh00970
Organism: Planctopirus ephydatiae (Prokaryotes > Bacteria > Planctomycetota > Planctopirus)
The steps and any description are KEGG's general ones. This genome's genes are matched to them by orthology.
Class: Genetic Information Processing > Translation

Reactions:
* L-Asparaginyl-tRNA(Asn) => L-Aspartyl-tRNA(Asn). L-Asparaginyl-tRNA(Asn) + L-Glutamate + Orthophosphate + ADP <=> L-Aspartyl-tRNA(Asn) + L-Glutamine + ATP + H2O (R04212, EC 6.3.5.6). Catalysed by aspartyl-tRNA(Asn)/glutamyl-tRNA(Gln) amidotransferase subunit A: gatA (Spb1_30600); aspartyl-tRNA(Asn)/glutamyl-tRNA(Gln) amidotransferase subunit B: gatB (Spb1_30610); aspartyl-tRNA(Asn)/glutamyl-tRNA(Gln) amidotransferase subunit C: gatC (Spb1_30590).
* Glutaminyl-tRNA => L-Glutamyl-tRNA(Gln). Glutaminyl-tRNA + L-Glutamate + Orthophosphate + ADP <=> L-Glutamyl-tRNA(Gln) + L-Glutamine + ATP + H2O (R03905, EC 6.3.5.7). Catalysed by aspartyl-tRNA(Asn)/glutamyl-tRNA(Gln) amidotransferase subunit A: gatA; aspartyl-tRNA(Asn)/glutamyl-tRNA(Gln) amidotransferase subunit B: gatB; aspartyl-tRNA(Asn)/glutamyl-tRNA(Gln) amidotransferase subunit C: gatC.
* L-Glutamate => L-Glutamyl-tRNA(Glu). tRNA(Glu) + L-Glutamate + ATP <=> L-Glutamyl-tRNA(Glu) + Diphosphate + AMP (R05578, EC 6.1.1.17). Catalysed by glutamyl-tRNA synthetase: gltX (Spb1_34250), gltX2 (Spb1_40600).

Other genes on the map:
* Spb1_07100: tRNA-Ala [K14218]
* Spb1_31240: tRNA-Ala [K14218]
* Spb1_31550: tRNA-Ala [K14218]
* Spb1_10630: tRNA-Arg [K14219]
* Spb1_10800: tRNA-Arg [K14219]
* Spb1_12800: tRNA-Arg [K14219]
* Spb1_12830: tRNA-Arg [K14219]
* Spb1_17340: tRNA-Arg [K14219]
* Spb1_18820: tRNA-Arg [K14219]
* Spb1_21910: tRNA-Arg [K14219]
* Spb1_23970: tRNA-Arg [K14219]
* Spb1_10740: tRNA-Asn [K14220]
* Spb1_11010: tRNA-Asp [K14221]
* Spb1_12850: tRNA-Asp [K14221]
* Spb1_28330: tRNA-Cys [K14222]
* Spb1_10610: tRNA-Gln [K14223]
* Spb1_12900: tRNA-Gln [K14223]
* Spb1_12910: tRNA-Gln [K14223]
* Spb1_13900: tRNA-Gln [K14223]
* Spb1_37800: tRNA-Gln [K14223]
* Spb1_11180: tRNA-Glu [K14224]
* Spb1_12050: tRNA-Gly [K14225]
* Spb1_12940: tRNA-Gly [K14225]
* Spb1_31200: tRNA-Gly [K14225]
* Spb1_40690: tRNA-Gly [K14225]
* Spb1_30030: tRNA-His [K14226]
* Spb1_31250: tRNA-Ile [K14227]
* Spb1_12810: tRNA-Leu [K14228]
* Spb1_12840: tRNA-Leu [K14228]
* Spb1_14990: tRNA-Leu [K14228]
* Spb1_15700: tRNA-Leu [K14228]
* Spb1_16270: tRNA-Leu [K14228]
* Spb1_18740: tRNA-Leu [K14228]
* Spb1_18750: tRNA-Leu [K14228]
* Spb1_23280: tRNA-Leu [K14228]
* Spb1_29220: tRNA-Ser [K14228]
* Spb1_09620: tRNA-Lys [K14229]
* Spb1_12960: tRNA-Lys [K14229]
* Spb1_18150: tRNA-Lys [K14229]
* Spb1_18760: tRNA-Lys [K14229]
* Spb1_00330: tRNA-Met [K14230]
* Spb1_08010: tRNA-Met [K14230]
* Spb1_20150: tRNA-Met [K14230]
* Spb1_14480: tRNA-Phe [K14231]
* Spb1_05230: tRNA-Pro [K14232]
* Spb1_22750: tRNA-Pro [K14232]
* Spb1_23250: tRNA-Pro [K14232]
* Spb1_04960: tRNA-Ser [K14233]
* Spb1_13640: tRNA-Ser [K14233]
* Spb1_34170: tRNA-Ser [K14233]
* Spb1_39450: tRNA-Ser [K14233]
* Spb1_12030: tRNA-Thr [K14234]
* Spb1_12060: tRNA-Thr [K14234]
* Spb1_12250: tRNA-Thr [K14234]
* Spb1_12090: tRNA-Trp [K14235]
* Spb1_12040: tRNA-Tyr [K14236]
* Spb1_08580: tRNA-Val [K14237]
* Spb1_10620: tRNA-Val [K14237]
* Spb1_12870: tRNA-Val [K14237]
* Spb1_17670: tRNA-Val [K14237]
* Spb1_38430: tRNA-Val [K14237]
